Organism: Chloroflexus islandicus. Proteins placed by automatic annotation (unreviewed entries).

Sub-pathway: protein N(6)-(lipoyl)lysine from octanoyl-[acyl-carrier-protein]
Step 1 of 2: lipoyl(octanoyl) transferase (EC 2.3.1.181). Genes: lipB (A6A03_14790, A0A178MA73)
  octanoyl-[ACP] + L-lysyl-[protein] = N(6)-octanoyl-L-lysyl-[protein] + holo-[ACP] + H(+) [RHEA:17665]
Step 2 of 2: lipoyl synthase (EC 2.8.1.8). Genes: lipA (A6A03_14785, A0A178M9M0)
  [[Fe-S] cluster scaffold protein carrying a second [4Fe-4S](2+) cluster] + N(6)-octanoyl-L-lysyl-[protein] + 2 oxidized [2Fe-2S]-[ferredoxin] + 2 S-adenosyl-L-methionine + 4 H(+) = [[Fe-S] cluster scaffold protein] + N(6)-[(R)-dihydrolipoyl]-L-lysyl-[protein] + 4 Fe(3+) + 2 hydrogen sulfide + 2 5'-deoxyadenosine + 2 L-methionine + 2 reduced [2Fe-2S]-[ferredoxin] [RHEA:16585]

Pathway: protein lipoylation via endogenous pathway (protein modification) in Chloroflexus islandicus.
